Organism: Solanum tuberosum
Source: MapMan bin assignment (PLAZA 5.0)

Genes assigned to this bin (4):
- PGSC0003DMG400006274
- PGSC0003DMG400006275
- LOC102602958 (methyl-CpG-binding domain-containing protein 4-like)
- LOC102588305 (methyl-CpG-binding domain-containing protein 2)

MapMan bin: Chromatin organisation > DNA methylation > cytosine methylation reader activities > methylation reader (MBD1-4/12)
Identifier: 12.5.4.1
Parent bin: Chromatin organisation > DNA methylation > cytosine methylation reader activities
